One subsystem of Gut microbiome atlas model msp_1041, a genome-scale metabolic model of unclassified Blautia (metagenomic species pangenome msp_1041): 10 reactions.
The model file names no subsystems; reactions are grouped by the subsystem or pathway that their identifiers have in BiGG, VMH, KEGG or MetaCyc, so a group may be only a fragment of its pathway.

1. 2,5-dioxopentanoate:NADP+ 5-oxidoreductase, EC 1.2.1.26
   H2O + NADP + 2,5-Dioxopentanoate -> NADPH + 2-Oxoglutarate + 2 H+  (cytosol)

2. UDPglucose:NAD+ oxidoreductase, EC 1.1.1.22
   H2O + 2 NAD + UDP-glucose -> 2 NADH + 3 H+ + UDPglucuronate  (cytosol)

3. D-Glucuronate ketol-isomerase, EC 5.3.1.12
   Glucuronate <-> D-Fructuronate  (cytosol)

4. D-Mannonate:NAD+ 5-oxidoreductase, EC 1.1.1.57
   NAD + D-Mannonate <-> NADH + H+ + D-Fructuronate  (cytosol)

5. D-Ribitol-5-phosphate:NADP+ 2-oxidoreductase, EC 1.1.1.137
   NADP + Ribitol 5-phosphate <-> NADPH + H+ + D-Ribulose5-phosphate  (cytosol)

6. ATP:D-xylulose 5-phosphotransferase, EC 2.7.1.17
   ATP + D-Lyxulose -> ADP + D-Xylulose5-phosphate  (cytosol)

7. L-Arabitol:NAD+ 1-oxidoreductase, EC 1.1.1.21
   NADH + H+ + L-Arabinose -> NAD + L-Lyxitol  (cytosol)

8. L-Arabitol:NADP+ 1-oxidoreductase, EC 1.1.1.21
   NADPH + H+ + L-Arabinose -> NADP + L-Lyxitol  (cytosol)

9. CTP:D-ribitol-5-phosphate cytidylyltransferase, EC 2.7.7.40
   CTP + Ribitol 5-phosphate <-> PPi + CDP-ribitol  (cytosol)

10. D-mannonate hydro-lyase, EC 4.2.1.8
   D-Mannonate -> H2O + 2-keto-3-deoxygluconate  (cytosol)

Subsystem: Pentose and glucuronate interconversions